A KEGG organism pathway
Organism: Corynebacterium confusum (Prokaryotes > Bacteria > Actinomycetota > Corynebacterium)
Genes are placed on KEGG's reference pathway by orthology. The organism may not use every step.

Genes:
mfd (CCONF_04155): Transcription-repair-coupling factor [K03723; EC 5.6.2.4]
uvrA3 (CCONF_05575): UvrABC system protein A [K03701]
uvrA1 (CCONF_01705): UvrABC system protein A [K03701]
uvrB (CCONF_05540): UvrABC system protein B [K03702]
uvrC (CCONF_06350): UvrABC system protein C [K03703]
uvrD2 (CCONF_03750): ATP-dependent DNA helicase UvrD1 [K03657; EC 5.6.2.4]
pcrA (CCONF_03300): ATP-dependent DNA helicase PcrA [K03657; EC 5.6.2.4]
uvrD1 (CCONF_03315): ATP-dependent DNA helicase UvrD2 [K03657; EC 5.6.2.4]
polA2 (CCONF_05515): DNA polymerase I [K02335; EC 2.7.7.7]
ligA (CCONF_05155): DNA ligase [K01972; EC 6.5.1.2]
CCONF_03545: Type III restriction enzyme, res subunit [K10843; EC 5.6.2.4]

This pathway is Nucleotide excision repair - Corynebacterium confusum.
KEGG pathway ccou03420
Class: Genetic Information Processing > Replication and repair
